L-methionine biosynthesis via salvage pathway in Lichtheimia corymbifera JMRC:FSU:9682

Class: Amino-acid biosynthesis. Proteins placed by automatic annotation (unreviewed entries).

Sub-pathway: S-methyl-5-thio-alpha-D-ribose 1-phosphate from S-methyl-5'-thioadenosine (phosphorylase route)
Step 1 of 1: S-methyl-5'-thioadenosine phosphorylase (EC 2.4.2.28). Genes: LCOR_04233.1 (A0A068RSU4)
  S-methyl-5'-thioadenosine + phosphate = 5-(methylsulfanyl)-alpha-D-ribose 1-phosphate + adenine [RHEA:11852]

Sub-pathway: L-methionine from S-methyl-5-thio-alpha-D-ribose 1-phosphate
Step 1 of 6: S-methyl-5-thioribose-1-phosphate isomerase (EC 5.3.1.23). Genes: MRI1 (LCOR_01131.1, A0A068RIC4)
  5-(methylsulfanyl)-alpha-D-ribose 1-phosphate = 5-(methylsulfanyl)-D-ribulose 1-phosphate [RHEA:19989]
Step 2 of 6: methylthioribulose 1-phosphate dehydratase (EC 4.2.1.109). Genes: MDE1 (LCOR_01704.1, A0A068RJV0)
  5-(methylsulfanyl)-D-ribulose 1-phosphate = 5-methylsulfanyl-2,3-dioxopentyl phosphate + H2O [RHEA:15549]
Step 3 of 6: acireductone synthase (EC 3.1.3.77). Genes: UTR4 (LCOR_02877.1, A0A068RM24)
  5-methylsulfanyl-2,3-dioxopentyl phosphate + H2O = 1,2-dihydroxy-5-(methylsulfanyl)pent-1-en-3-one + phosphate [RHEA:21700]
Step 5 of 6: acireductone dioxygenase (Ni(2+)-requiring) (EC 1.13.11.53); acireductone dioxygenase (Fe(2+)-requiring) (EC 1.13.11.54). Genes: ADI1 (LCOR_07658.1, A0A068S5W3)
  1,2-dihydroxy-5-(methylsulfanyl)pent-1-en-3-one + O2 = 3-(methylsulfanyl)propanoate + CO + formate + 2 H(+) [RHEA:14161]
  1,2-dihydroxy-5-(methylsulfanyl)pent-1-en-3-one + O2 = 4-methylsulfanyl-2-oxobutanoate + formate + 2 H(+) [RHEA:24504]
